One subsystem of Flavobacterium_frigidarium_S26_bc22_testmultiplegenomes (TheMEMOLab/SalmonMicrobialGenomeAtlas_SMGA), a genome-scale metabolic model of Flavobacterium frigidarium: 12 reactions and 5 genes.

reaction | equation | compartment | EC | gene rule | PMID
Cobinamide adenyltransferase | ATP + Cobinamide + H+ ⇌ Adenosyl cobinamide + triphosphate(5-) | cytosol | 2.5.1.17 | Flavobacterium_frigidarium_S26_bc22__testmultiplegenomes.RAST.CDS.2576 | -
Adenosyl cobinamide kinase | Adenosyl cobinamide + ATP → Adenosyl cobinamide phosphate + ADP + H+ | cytosol | 2.7.1.156 | - | -
Adenosyl cobinamide phosphate guanyltransferase | Adenosyl cobinamide phosphate + GTP + H+ → Adenosine-GDP-cobinamide + Diphosphate | cytosol | 2.7.7.62 | - | -
Adenosylcobalamin 5-phosphate synthase | Adenosine-GDP-cobinamide + N1-(alpha-D-ribosyl)-5,6-dimethylbenzimidazole → Adenosylcobalamin + GMP + H+ | cytosol | 2.7.8.26 | - | -
cob(I)alamin adenosyltransferase | ATP + Cob(I)alamin + H+ ⇌ Adenosylcobalamin + triphosphate(5-) | cytosol | 2.5.1.17 | Flavobacterium_frigidarium_S26_bc22__testmultiplegenomes.RAST.CDS.2576 | -
Oxygen Independent coproporphyrinogen-III oxidase | 2 S-Adenosyl-L-methionine + Coproporphyrinogen III → 2 CO2 + 2 5-Deoxyadenosine + 2 L-methionine + Protoporphyrinogen IX | cytosol | 1.3.98.3, 1.3.99.22 | Flavobacterium_frigidarium_S26_bc22__testmultiplegenomes.RAST.CDS.2756 | -
cob(I)yrinic acid a,c-diamide adenosyltransferase | ATP + Cob(I)yrinate a,c diamide + H+ → Adenosyl cobyrinate diamide + triphosphate(5-) | cytosol | 2.5.1.17 | Flavobacterium_frigidarium_S26_bc22__testmultiplegenomes.RAST.CDS.2576 | -
alpha-ribazole 5-phosphate phosphatase | N1-(5-Phospho-alpha-D-ribosyl)-5,6-dimethylbenzimidazole + H2O → phosphate + N1-(alpha-D-ribosyl)-5,6-dimethylbenzimidazole | cytosol | 3.1.3.73 | - | -
S adenosyl L methionine uroporphyrinogen III C methyltransferase | S-Adenosyl-L-methionine + Uroporphyrinogen III ⇌ S-Adenosyl-L-homocysteine + H+ + Precorrin 1 | cytosol | - | Flavobacterium_frigidarium_S26_bc22__testmultiplegenomes.RAST.CDS.669 or Flavobacterium_frigidarium_S26_bc22__testmultiplegenomes.RAST.CDS.1226 | -
S adenosyl L methionine precorrin 1 C methyltransferase | S-Adenosyl-L-methionine + Precorrin 1 ⇌ S-Adenosyl-L-homocysteine + dihydrosirohydrochlorin | cytosol | - | Flavobacterium_frigidarium_S26_bc22__testmultiplegenomes.RAST.CDS.1226 or Flavobacterium_frigidarium_S26_bc22__testmultiplegenomes.RAST.CDS.669 | -
sirohydrochlorin dehydrogenase (NAD) | dihydrosirohydrochlorin + NAD+ → H+ + NADH + sirohydrochlorin | cytosol | 1.3.1.76 | Flavobacterium_frigidarium_S26_bc22__testmultiplegenomes.RAST.CDS.1225 | -
sirohydrochlorin ferrochelatase | Fe2+ + sirohydrochlorin → 3 H+ + Siroheme | cytosol | 4.99.1.4 | Flavobacterium_frigidarium_S26_bc22__testmultiplegenomes.RAST.CDS.1225 | -

Genes: Flavobacterium_frigidarium_S26_bc22__testmultiplegenomes.RAST.CDS.2576, Flavobacterium_frigidarium_S26_bc22__testmultiplegenomes.RAST.CDS.2756, Flavobacterium_frigidarium_S26_bc22__testmultiplegenomes.RAST.CDS.1226, Flavobacterium_frigidarium_S26_bc22__testmultiplegenomes.RAST.CDS.669, Flavobacterium_frigidarium_S26_bc22__testmultiplegenomes.RAST.CDS.1225

Subsystem: Vitamin B12 metabolism